Novobiocin biosynthesis - Pyrococcus horikoshii
KEGG pathway pho00401
Organism: Pyrococcus horikoshii (Prokaryotes > Archaea > Methanobacteriota > Pyrococcus)
Genes are placed on KEGG's reference pathway by orthology. The organism may not use every step.
Class: Metabolism > Biosynthesis of other secondary metabolites

Reactions
- L-Tyrosine <=> 3-(4-Hydroxyphenyl)pyruvate. L-Tyrosine + 2-Oxoglutarate <=> 3-(4-Hydroxyphenyl)pyruvate + L-Glutamate (R00734, EC 2.6.1.1, 2.6.1.9). Catalysed by aspartate aminotransferase: PH0771; histidinol-phosphate aminotransferase: PH0377.
